Chorismate biosynthesis in Actinomarinicola tropica

Class: Metabolic intermediate biosynthesis. Proteins placed by automatic annotation (unreviewed entries).

Sub-pathway: chorismate from D-erythrose 4-phosphate and phosphoenolpyruvate
Step 1 of 7: 3-deoxy-7-phosphoheptulonate synthase (EC 2.5.1.54). Genes: GH723_11600 (A0A5Q2RFS9)
  D-erythrose 4-phosphate + phosphoenolpyruvate + H2O = 7-phospho-2-dehydro-3-deoxy-D-arabino-heptonate + phosphate [RHEA:14717]
Step 2 of 7: 3-dehydroquinate synthase (EC 4.2.3.4). Genes: aroB (GH723_08705, A0A5Q2RKR4)
  7-phospho-2-dehydro-3-deoxy-D-arabino-heptonate = 3-dehydroquinate + phosphate [RHEA:21968]
Step 3 of 7: 3-dehydroquinate dehydratase (EC 4.2.1.10). Genes: aroQ (GH723_08710, A0A5Q2RJT1)
  3-dehydroquinate = 3-dehydroshikimate + H2O [RHEA:21096]
Step 4 of 7: shikimate dehydrogenase (NADP(+)) (EC 1.1.1.25). Genes: aroE (GH723_08685, A0A5Q2RE33)
  shikimate + NADP(+) = 3-dehydroshikimate + NADPH + H(+) [RHEA:17737]
Step 5 of 7: shikimate kinase (EC 2.7.1.71). Genes: aroK (GH723_11845, A0A5Q2RJR4), aroK (GH723_08700, A0A5Q2RRF3)
  shikimate + ATP = 3-phosphoshikimate + ADP + H(+) [RHEA:13121]
Step 6 of 7: 3-phosphoshikimate 1-carboxyvinyltransferase (EC 2.5.1.19). Genes: aroA (GH723_09115, A0A5Q2RSA4)
  3-phosphoshikimate + phosphoenolpyruvate = 5-O-(1-carboxyvinyl)-3-phosphoshikimate + phosphate [RHEA:21256]
Step 7 of 7: chorismate synthase (EC 4.2.3.5). Genes: aroC (GH723_15065, A0A5Q2RNZ4)
  5-O-(1-carboxyvinyl)-3-phosphoshikimate = chorismate + phosphate [RHEA:21020]
